Phosphatidylglycerol biosynthesis in Alkalithermobacter paradoxus

Class: Phospholipid metabolism. Proteins placed by automatic annotation (unreviewed entries).

Sub-pathway: phosphatidylglycerol from CDP-diacylglycerol
Step 1 of 2: CDP-diacylglycerol--glycerol-3-phosphate 1-phosphatidyltransferase (EC 2.7.8.5). Genes: pgsA_1 (CLOTH_04300, A0A1V4ICA4)
  a CDP-1,2-diacyl-sn-glycerol + sn-glycerol 3-phosphate = a 1,2-diacyl-sn-glycero-3-phospho-(1'-sn-glycero-3'-phosphate) + CMP + H(+) [RHEA:12593]
